Lipopolysaccharide biosynthesis - Lentisphaerae bacterium WC36
KEGG pathway lbac00540
Organism: Lentisphaerae bacterium WC36 (Prokaryotes > Bacteria > Lentisphaerota > unclassified Lentisphaerota)
Derived from the reference map by orthology, which does not show that the pathway is active here.
Only part of this genome's gene assignments is listed here.
Class: Metabolism > Glycan biosynthesis and metabolism

[KDO2-lipid A biosynthesis, Raetz pathway, LpxL-LpxM type (module M00060, partly present)]
(1) UDP-N-acetyl-alpha-D-glucosamine => UDP-3-O-(3-hydroxytetradecanoyl)-N-acetylglucosamine. (3R)-3-Hydroxytetradecanoyl-[acyl-carrier protein] + UDP-N-acetyl-alpha-D-glucosamine <=> Acyl-carrier protein + UDP-3-O-(3-hydroxytetradecanoyl)-N-acetylglucosamine (R04567, EC 2.3.1.129). Catalysed by UDP-N-acetylglucosamine acyltransferase: lpxA (LJT99_06010), lpxA (LJT99_12350).
(2) UDP-3-O-(3-hydroxytetradecanoyl)-N-acetylglucosamine => UDP-3-O-(3-hydroxytetradecanoyl)-D-glucosamine. UDP-3-O-(3-hydroxytetradecanoyl)-N-acetylglucosamine + H2O <=> UDP-3-O-(3-hydroxytetradecanoyl)-D-glucosamine + Acetate (R04587, EC 3.5.1.108). Catalysed by UDP-3-O-[3-hydroxymyristoyl] N-acetylglucosamine deacetylase: lpxC (LJT99_05505).
(3) UDP-3-O-(3-hydroxytetradecanoyl)-D-glucosamine => UDP-2,3-bis(3-hydroxytetradecanoyl)glucosamine. UDP-3-O-(3-hydroxytetradecanoyl)-D-glucosamine + (3R)-3-Hydroxytetradecanoyl-[acyl-carrier protein] <=> UDP-2,3-bis(3-hydroxytetradecanoyl)glucosamine + Acyl-carrier protein (R04550, EC 2.3.1.191). Catalysed by UDP-3-O-[3-hydroxymyristoyl] glucosamine N-acyltransferase: lpxD (LJT99_00515).
(4) UDP-2,3-bis(3-hydroxytetradecanoyl)glucosamine => Lipid X. Reaction R04549.
(5) UDP-2,3-bis(3-hydroxytetradecanoyl)glucosamine + Lipid X => Lipid A disaccharide. UDP-2,3-bis(3-hydroxytetradecanoyl)glucosamine + Lipid X <=> UDP + Lipid A disaccharide (R04606, EC 2.4.1.182). Catalysed by lipid-A-disaccharide synthase: lpxB (LJT99_03295).
(6) Lipid A disaccharide => 2,3,2'3'-Tetrakis(3-hydroxytetradecanoyl)-D-glucosaminyl-1,6-beta-D-glucosamine 1,4'-bisphosphate. ATP + Lipid A disaccharide <=> ADP + 2,3,2'3'-Tetrakis(3-hydroxytetradecanoyl)-D-glucosaminyl-1,6-beta-D-glucosamine 1,4'-bisphosphate (R04657, EC 2.7.1.130). Catalysed by tetraacyldisaccharide 4'-kinase: lpxK (LJT99_03415).
(7) 2,3,2'3'-Tetrakis(3-hydroxytetradecanoyl)-D-glucosaminyl-1,6-beta-D-glucosamine 1,4'-bisphosphate => 3-Deoxy-D-manno-octulosonyl-lipid IV(A). Reaction R04658.
(8) 3-Deoxy-D-manno-octulosonyl-lipid IV(A) => KDO2-lipid IVA. Reaction R05074.
(9) KDO2-lipid IVA => Lauroyl-KDO2-lipid IV(A). Reaction R05146.
(10) Lauroyl-KDO2-lipid IV(A) => KDO2-lipid A. Reaction R05075.

[Other genes on the map]
  waaF (LJT99_14885): lipopolysaccharide heptosyltransferase II [K02843; EC 2.4.99.24]
